Pathway: Selenocompound metabolism - Panicum hallii (Hall's panicgrass)
KEGG pathway phai00450
Organism: Panicum hallii (Hall's panicgrass) (Eukaryotes > Plants > Monocots > Grass family)
The steps and any description are KEGG's general ones. This genome's genes are matched to them by orthology.
Class: Metabolism > Metabolism of other amino acids

## Reactions
  L-Selenocysteine => L-Alanine + Hydrogen selenide. L-Selenocysteine + Reduced acceptor <=> Hydrogen selenide + L-Alanine + Acceptor (R03599, EC 4.4.1.16). Catalysed by cysteine desulfurase / selenocysteine lyase: 112873867.
  Selenate => Adenylyl selenate. ATP + Selenate <=> Diphosphate + Adenylyl selenate (R04929, EC 2.7.7.4). Catalysed by 3'-phosphoadenosine 5'-phosphosulfate synthase: 112875064, 112901645.
  L-Selenocystathionine => Selenohomocysteine. L-Selenocystathionine + H2O <=> Selenohomocysteine + Ammonia + Pyruvate (R04941, EC 4.4.1.13). Catalysed by cysteine-S-conjugate beta-lyase: 112890933.
  Selenohomocysteine => L-Selenomethionine. Selenohomocysteine + 5-Methyltetrahydropteroyltri-L-glutamate <=> L-Selenomethionine + Tetrahydropteroyltri-L-glutamate (R09365, EC 2.1.1.14). Catalysed by 5-methyltetrahydropteroyltriglutamate--homocysteine methyltransferase: 112875369, 112884405.
  L-Selenomethionine => Methaneselenol. L-Selenomethionine + H2O <=> Methaneselenol + Ammonia + 2-Oxobutanoate (R04770, EC 4.4.1.11). Catalysed by methionine-gamma-lyase: 112874211.
  L-Selenomethionine <=> Se-Methylselenomethionine. S-Adenosyl-L-methionine + L-Selenomethionine <=> S-Adenosyl-L-homocysteine + Se-Methylselenomethionine (R04772, EC 2.1.1.12). Catalysed by methionine S-methyltransferase: 112884997.
  L-Selenomethionine => Selenomethionyl-tRNA(Met). ATP + L-Selenomethionine + tRNA(Met) <=> AMP + Diphosphate + Selenomethionyl-tRNA(Met) (R04773, EC 6.1.1.10). Catalysed by methionyl-tRNA synthetase: 112874488, 112876677, 112876918.
  Selenite => Hydrogen selenide. Hydrogen selenide + 3 NADP+ + 3 H2O <=> Selenite + 3 NADPH + 5 H+ (R03596, EC 1.8.1.9). Catalysed by thioredoxin reductase (NADPH): 112878256, 112881517, 112891192.
  Methylselenic acid => Methaneselenol. 2 NADPH + 2 H+ + Methylselenic acid <=> 2 NADP+ + 2 H2O + Methaneselenol (R09372, EC 1.8.1.9). Catalysed by thioredoxin reductase (NADPH): 112878256, 112881517, 112891192.
